Organism: Triticum turgidum
Source: MapMan bin assignment (PLAZA 5.0)

Genes assigned to this bin (10):
TRITD5Av1G015890, TRITD2Bv1G057600, TRITD5Av1G203970, TRITD2Av1G043650, TRITD2Bv1G136520, TRITD5Bv1G015270, TRITD5Bv1G031930, TRITD5Bv1G199930, TRITD5Av1G033850, TRITD2Av1G162320

MapMan bin: Cytoskeleton organisation > microtubular network > Kinesin microtubule-based motor protein activities > motor protein (Kinesin-12)
Identifier: 20.1.3.10
Parent bin: Cytoskeleton organisation > microtubular network > Kinesin microtubule-based motor protein activities
